Organism: Macrococcus lamae. Proteins placed by automatic annotation (unreviewed entries).

Member: aldose 1-epimerase (EC 5.1.3.3). Genes: ERX29_10295 (A0A4R6BSU4), ERX29_04990 (A0A4R6BUP2)
  alpha-D-glucose = beta-D-glucose [RHEA:10264]

Pathway: hexose metabolism (carbohydrate metabolism) in Macrococcus lamae.
